A KEGG organism pathway
Organism: Macaca nemestrina (pig-tailed macaque) (Eukaryotes > Animals > Mammals > Primates)
Projected from a reference pathway through KEGG orthologs, so not all of it need apply to this organism.

## Interactions and regulation (reference wiring, genes placed by orthology)
- INS activates INSR.
- INSR activates IRS1/IRS2/IRS4.
- IRS1/IRS2/IRS4 activates PIK3CB group (PIK3CB, PIK3CD, PIK3CA, PIK3R1, PIK3R2, PIK3R3).
- PIK3CB group activates Phosphatidylinositol-3,4,5-trisphosphate.
- Phosphatidylinositol-3,4,5-trisphosphate activates AKT3/AKT1/AKT2.
- AKT3/AKT1/AKT2 activates ADCY1 group (ADCY1, ADCY2, ADCY3, ADCY4, ADCY5, ADCY6, ADCY7, ADCY8, ADCY9).
- AKT3/AKT1/AKT2 inhibits FOXO1/FOXO3 by phosphorylation.
- AKT3/AKT1/AKT2 activates MTOR/RPTOR/AKT1S1 by phosphorylation.
- AKT3/AKT1/AKT2 indirectly activates PRKAA1 group (PRKAA1, PRKAA2, PRKAB2, PRKAB1, PRKAG2, PRKAG3, PRKAG1).
- ADCY1 group activates 3',5'-Cyclic AMP.
- 3',5'-Cyclic AMP activates PRKACB/PRKACG/PRKACA.
- PRKACB/PRKACG/PRKACA inhibits FOXO1/FOXO3 by phosphorylation.
- FOXO1/FOXO3 induces expression of SOD2, CAT and ATG5.
- PRKAA1 group inhibits MTOR/RPTOR/AKT1S1.
- MTOR/RPTOR/AKT1S1 activates RPS6KB2/RPS6KB1 by phosphorylation.
- IGF1 activates IGF1R.
- IGF1R activates HRAS/KRAS/NRAS.
- HRAS/KRAS/NRAS activates PIK3CB group.
- INS/IGF1 activates IGF1R.
- IGF1R activates IRS1 and PIK3CB group.
- IRS1 activates PIK3CB group.
- AKT3/AKT1/AKT2 inhibits FOXO3 by phosphorylation.
- AKT3/AKT1/AKT2 activates MTOR/RPTOR by phosphorylation.
- FOXO3 induces expression of SOD2/SOD1/105492774 [SOD1] and HSPA8 group (HSPA8, HSPA1L, HSPA1B, HSPA6, CRYAB, 105498547 [HSPA1_6_8]).
- MTOR/RPTOR activates RPS6KB2/RPS6KB1 by phosphorylation.
- MTOR/RPTOR inhibits EIF4EBP2.
- EIF4EBP2 induces expression of SOD2/SOD1/105492774 [SOD1] and HSPA8 group.
- SIRT1 activates FOXO1/FOXO3.
- PRKAA1 group inhibits MTOR/RPTOR.
- HDAC1/HDAC2 indirectly inhibits SIRT1.
- INSR activates IRS1 and PIK3CB/PIK3CD/PIK3CA.
- IRS1 activates PIK3CB/PIK3CD/PIK3CA.
- PIK3CB/PIK3CD/PIK3CA activates Phosphatidylinositol-3,4,5-trisphosphate.
- RPS6KB2/RPS6KB1 inhibits FOXA2.
- FOXA2 induces expression of SOD2 and CAT.
- FOXO3 induces expression of SOD2 and CAT.
- SIRT1 activates FOXO3.

## Genes
- PIK3CB (105469947): phosphatidylinositol 4,5-bisphosphate 3-kinase catalytic subunit beta isoform isoform X1 [K00922; EC 2.7.1.153]
- PIK3CD (105478978): phosphatidylinositol 4,5-bisphosphate 3-kinase catalytic subunit delta isoform isoform X1 [K00922; EC 2.7.1.153]
- PIK3CA (105489973): phosphatidylinositol 4,5-bisphosphate 3-kinase catalytic subunit alpha isoform [K00922; EC 2.7.1.153]
- PIK3R1 (105475205): phosphatidylinositol 3-kinase regulatory subunit alpha isoform X1 [K02649]
- PIK3R2 (105488082): LOW QUALITY PROTEIN: phosphatidylinositol 3-kinase regulatory subunit beta [K02649]
- PIK3R3 (105494953): LOW QUALITY PROTEIN: phosphatidylinositol 3-kinase regulatory subunit gamma [K02649]
- HRAS (105494134): GTPase HRas isoform X1 [K02833]
- HSPA8 (105476325): heat shock cognate 71 kDa protein [K03283]
- HSPA1L (105497606): heat shock 70 kDa protein 1-like [K03283]
- HSPA1B (105497607): heat shock 70 kDa protein 1 isoform X1 [K03283]
- HSPA6 (105498221): LOW QUALITY PROTEIN: heat shock 70 kDa protein 6 [K03283]
- 105498547: LOW QUALITY PROTEIN: heat shock cognate 71 kDa protein-like [K03283]
- CLPB (105468702): ATP-dependent Clp protease ATP-binding subunit ClpB [K03695]
- CAT (105471546): catalase [K03781; EC 1.11.1.6]
- PRKACB (105482741): cAMP-dependent protein kinase catalytic subunit beta isoform X1 [K04345; EC 2.7.11.11]
- PRKACG (105491778): cAMP-dependent protein kinase catalytic subunit gamma [K04345; EC 2.7.11.11]
- PRKACA (105498103): cAMP-dependent protein kinase catalytic subunit alpha isoform X1 [K04345; EC 2.7.11.11]
- AKT3 (105474669): RAC-gamma serine/threonine-protein kinase isoform X1 [K04456; EC 2.7.11.1]
- AKT1 (105489842): RAC-alpha serine/threonine-protein kinase [K04456; EC 2.7.11.1]
- AKT2 (105495343): RAC-beta serine/threonine-protein kinase isoform X1 [K04456; EC 2.7.11.1]
- INS (105469786): insulin isoform X1 [K04526]
- INSR (105487005): LOW QUALITY PROTEIN: insulin receptor [K04527; EC 2.7.10.1]
- SOD2 (105492026): superoxide dismutase [Mn], mitochondrial [K04564; EC 1.15.1.1]
- SOD1 (105472735): superoxide dismutase [Cu-Zn] [K04565; EC 1.15.1.1]
- 105492774: LOW QUALITY PROTEIN: superoxide dismutase [Cu-Zn]-like [K04565; EC 1.15.1.1]
- RPS6KB2 (105469679): ribosomal protein S6 kinase beta-2 isoform X1 [K04688; EC 2.7.11.1]
- RPS6KB1 (105476846): ribosomal protein S6 kinase beta-1 isoform X1 [K04688; EC 2.7.11.1]
- IGF1R (105479398): insulin-like growth factor 1 receptor isoform X1 [K05087; EC 2.7.10.1]
- IGF1 (105493817): insulin-like growth factor I isoform X3 [K05459]
- HDAC1 (105494637): histone deacetylase 1 isoform X1 [K06067; EC 3.5.1.98]
- HDAC2 (105499715): histone deacetylase 2 [K06067; EC 3.5.1.98]
- IRS2 (105485304): insulin receptor substrate 2 [K07187]
- PRKAA1 (105487437): 5'-AMP-activated protein kinase catalytic subunit alpha-1 isoform X1 [K07198; EC 2.7.11.31]
- PRKAA2 (105495129): 5'-AMP-activated protein kinase catalytic subunit alpha-2 [K07198; EC 2.7.11.31]
- PRKAB2 (105479021): 5'-AMP-activated protein kinase subunit beta-2 [K07199]
- PRKAB1 (105494900): 5'-AMP-activated protein kinase subunit beta-1 isoform X1 [K07199]
- PRKAG2 (105474924): 5'-AMP-activated protein kinase subunit gamma-2 isoform X1 [K07200]
- PRKAG3 (105481231): 5'-AMP-activated protein kinase subunit gamma-3 isoform X1 [K07200]
- PRKAG1 (105492889): 5'-AMP-activated protein kinase subunit gamma-1 isoform X1 [K07200]
- FOXO1 (105491751): forkhead box protein O1 [K07201]
- MTOR (105473151): LOW QUALITY PROTEIN: serine/threonine-protein kinase mTOR [K07203; EC 2.7.11.1]
- RPTOR (105469284): regulatory-associated protein of mTOR isoform X1 [K07204]
- KRAS (105492133): GTPase KRas isoform X1 [K07827]
- NRAS (105479146): GTPase NRas [K07828]
- FOXA2 (105486774): forkhead box protein A2, hepatocyte nuclear factor 3-beta [K08035]
- ADCY1 (105494232): adenylate cyclase type 1 [K08041; EC 4.6.1.1]
- ADCY2 (105489474): adenylate cyclase type 2 [K08042; EC 4.6.1.1]
- ADCY3 (105479810): adenylate cyclase type 3 isoform X1 [K08043; EC 4.6.1.1]
- ADCY4 (105477872): adenylate cyclase type 4 isoform X1 [K08044; EC 4.6.1.1]
- ADCY5 (105470270): adenylate cyclase type 5 [K08045; EC 4.6.1.1]
- ADCY6 (105492900): adenylate cyclase type 6 [K08046; EC 4.6.1.1]
- ADCY7 (105492251): adenylate cyclase type 7 [K08047; EC 4.6.1.1]
- ADCY8 (105492815): adenylate cyclase type 8 isoform X1 [K08048; EC 4.6.1.1]
- ADCY9 (105467851): adenylate cyclase type 9 isoform X1 [K08049; EC 4.6.1.1]
- ATG5 (105478775): autophagy protein 5 isoform X1 [K08339]
- FOXO3 (105492041): forkhead box protein O3 [K09408]
- CRYAB (105493616): alpha-crystallin B chain isoform X1 [K09542]
- SIRT1 (105466131): NAD-dependent protein deacetylase sirtuin-1 isoform X1 [K11411; EC 2.3.1.286]
- IRS1 (105473988): insulin receptor substrate 1 [K16172]
- AKT1S1 (105497176): proline-rich AKT1 substrate 1 isoform X1 [K16184]
- IRS4 (105490457): insulin receptor substrate 4 [K17446]
- EIF4EBP2 (105466073): eukaryotic translation initiation factor 4E binding protein 2 [K18644]

This pathway is Longevity regulating pathway - multiple species - Macaca nemestrina (pig-tailed macaque).
KEGG pathway mni04213
Class: Organismal Systems > Aging

Aging is a complex process of accumulation of molecular, cellular, and organ damage, leading to loss of function and increased vulnerability to disease and death. Despite the complexity of aging, recent work has shown that dietary restriction (DR) and genetic down-regulation of nutrient-sensing pathways, namely IIS (insulin/insulin-like growth factor signalling) and TOR (target-of- rapamycin) can substantially increase healthy life span of laboratory model organisms. These nutrient signaling pathways are conserved in various organisms. In worms, flies, and mammals, DR reduces signalling through IIS/TOR pathways, deactivating the PI3K/Akt/TOR intracellular signalling cascade and consequently activating the antiaging FOXO family transcription factor(s). In yeast, the effects of DR on life- span extension are associated with reduced activities of the TOR/Sch9 and Ras/PKA pathways and require the serine-threonine kinase Rim15 and transcription factors Gis1 and Msn2/4. These transcription factors (FOXO, DAF-16, Gis1, and Msn2/4) transactivate genes involved in resistance to oxidative stress, energy metabolism, DNA damage repair, glucose metabolism, autophagy and protection of proteins by chaperones.
